EMBL GEMs Streptosporangium roseum DSM 43021, a genome-scale metabolic model of Streptosporangium roseum DSM 43021: subsystems with one or two reactions
The model file names no subsystems; reactions are grouped by the subsystem or pathway that their identifiers have in BiGG, VMH, KEGG or MetaCyc, so a group may be only a fragment of its pathway.

Glycolysis
1. Dehydrogluconokinase, EC 2.7.1.13
   ATP + 2 H+ + 2-Dehydro-D-gluconate -> ADP + 6-Phospho-2-dehydro-D-gluconate  (cytosol)
   Genes: WP_012894127.1
2. Phosphogluconate 2 dehydrogenase, EC 1.1.1.43
   NADPH + 6-Phospho-2-dehydro-D-gluconate <-> 6-Phospho-D-gluconate + 2 H+ + NADP+  (cytosol)
   Genes: WP_012893577.1

Ubiquinone and other terpenoid-quinone biosynthesis
1. 2 succinyl 6 hydroxy 2 4 cyclohexadiene 1 carboxylate synthase, EC 2.2.1.9, 2.5.1.64, 4.1.1.71
   2-Oxoglutarate + H+ + Isochorismate -> 2-Succinyl-6-hydroxy-2,4-cyclohexadiene-1-carboxylate + CO2 + Pyruvate  (cytosol)
   Genes: WP_012890669.1

Benzoate degradation
1. 3-oxoadipyl-CoA thiolase, EC 2.3.1.174
   CoA + 3-Oxoadipyl-CoA -> Acetyl-CoA + Succinyl-CoA  (cytosol)
   Genes: WP_012891950.1 or WP_012894316.1

Urea cycle and metabolism of amino groups
1. 4-Aminobutyraldehyde:NAD+ oxidoreductase, EC 1.2.1.3
   4-Aminobutanal + H2O + NADP+ -> 4-Aminobutanoate + 2 H+ + NADPH  (cytosol)
   Genes: WP_012893152.1

Aminosugars metabolism
1. Phosphoacetylglucosamine mutase, EC 5.4.2.3
   N-Acetyl-D-glucosamine 6-phosphate <-> N-Acetyl-D-glucosamine 1-phosphate  (cytosol)
   Genes: WP_012887871.1

Carbohydrate Metabolism
1. Acetolactate decarboxylase, EC 4.1.1.5
   (S)-2-Acetolactate + H+ -> CO2 + R Acetoin  (cytosol)

Nucleotides
1. Adenylate kinase (d form)
   DAMP + DATP <-> 2 DADP  (cytosol)
   Genes: WP_012887852.1
2. Sulfate adenylyltransferase, EC 2.7.7.4
   ATP + H+ + Sulfate -> Adenosine 5'-phosphosulfate + Diphosphate  (cytosol)
   Genes: WP_012894971.1 and WP_012894972.1

Purine synthesis
1. Adenosine kinase
   Adenosine + GTP -> AMP + GDP + H+  (cytosol)
   Genes: WP_012889377.1
2. Adenosine kinase
   Adenosine + DGTP -> AMP + DGDP + H+  (cytosol)
   Genes: WP_012889377.1

Transport of unknown mechanism
1. Acetamide transport, extracellular
   Acetamide [extracellular space] <-> Acetamide [cytosol]

Coenzymes and prosthetic groups
1. 4 amino 5 hydroxymethyl 2 methylpyrimidine synthetase
   5-amino-1-(5-phospho-D-ribosyl)imidazole + H2O -> 4-Amino-5-hydroxymethyl-2-methylpyrimidine + Glycolaldehyde + 0.5 O2 + Phosphate  (cytosol)

IMP Biosynthesis
1. Phosphoribosylaminoimidazole carboxylase, EC 4.1.1.21
   5-amino-1-(5-phospho-D-ribosyl)imidazole + CO2 <-> 5-amino-1-(5-phospho-D-ribosyl)imidazole-4-carboxylate + H+  (cytosol)
   Genes: (WP_012888077.1 and WP_012888078.1) or (WP_012888077.1 and WP_012888127.1)

Glycerolipid metabolism
1. Alcohol dehydrogenase  glycerol  NADP, EC 1.1.1.72
   D-Glyceraldehyde + H+ + NADPH -> Glycerol + NADP+  (cytosol)
   Genes: WP_012887623.1 or WP_086012415.1
2. D-Glyceraldehyde dehydrogenase, EC 1.2.1.3
   D-Glyceraldehyde + H2O + NAD+ -> (R)-Glycerate + 2 H+ + NADH  (cytosol)
   Genes: WP_012893152.1 or WP_012893932.1

Ubiquinone Biosynthesis
1. S-adenosylmethione:2-demthylmenaquinone methyltransferase (menaquinone 8)
   2-Demethylmenaquinone 8 + S-Adenosyl-L-methionine + H+ -> S-Adenosyl-L-homocysteine + Menaquinol 8  (cytosol)
   Genes: WP_012887352.1

ATP-driven transport
1. L-arginine transport via ABC system, EC 3.6.3.21
   ATP [cytosol] + H2O [cytosol] + L-Arginine [extracellular space] -> ADP [cytosol] + L-Arginine [cytosol] + H+ [cytosol] + Phosphate [cytosol]
   Genes: WP_012889664.1 and WP_012891198.1 and WP_012891199.1

Urea cycle/amino group metabolism
1. Arginase, EC 3.5.3.1
   L-Arginine + H2O -> Ornithine + Urea  (cytosol)
   Genes: WP_012891037.1

Alternate Carbon and Nitrogen source, Amines and Polyamines Metabolism
1. Betaine-aldehyde dehydrogenase, EC 1.2.1.8
   Betaine aldehyde + H2O + NADP+ -> Glycine betaine + 2 H+ + NADPH  (cytosol)
   Genes: WP_012888224.1 or WP_012893740.1
2. CHOLINE-SULFATASE-RXN, EC 3.1.6.6
   H2O + Choline sulfate -> Choline + H+ + Sulfate  (cytosol)
   Genes: WP_012889759.1

Starch and sucrose metabolism
1. Beta-glucosidase, EC 3.2.1.74
   H2O + Cellobiose -> 2 D-Glucose  (cytosol)
   Genes: WP_012892608.1 or WP_012892933.1
2. Alpha glucosidase, EC 3.2.1.20
   H2O + Maltose -> 2 D-Glucose  (cytosol)
   Genes: WP_012890025.1

Pyrimidine metabolism
1. DCTP deaminase, EC 3.5.4.13
   CTP + H+ + H2O -> Ammonium + UTP  (cytosol)
   Genes: WP_012887641.1

Folate biosynthesis
1. Dihydroneopterin aldolase
   Dihydroneopterin -> Glycolaldehyde + 2 Amino 4 hydroxy 6 hydroxymethyl 7 8 dihydropteridine  (cytosol)

UTP/CTP de novo Synthesis
1. DHORD3, EC 1.3.3.1
   (S)-Dihydroorotate + Menaquinone 6 <-> Orotate + Menaquinol 6  (cytosol)
   Genes: WP_012895362.1

Riboflavin metabolism
1. GTP cyclohydrolase II
   GTP + 3 H2O -> Formate + 2 H+ + Diphosphate + 2 5 Diamino 6 hydroxy 4 5 phosphoribosylamino pyrimidine  (cytosol)
   Genes: WP_012889538.1
2. Diaminohydroxyphosphoribosylaminopyrimidine deaminase
   H+ + H2O + 2 5 Diamino 6 hydroxy 4 5 phosphoribosylamino pyrimidine -> 5-Amino-6-(5'-phosphoribosylamino)uracil + Ammonium  (cytosol)
   Genes: WP_043651981.1

Cellulose Metabolism
1. Endoglucanase (beta-1,4 glc) (extracellular)
   124 H2O + Celluose (n=500 repeating units, beta-1,4 glc) -> 125 Cellulose (n=4 repeating units)  (extracellular space)
   Genes: WP_012889213.1

Methane metabolism
1. Formate dehydrogenase, EC 1.2.1.2
   Formate + NAD+ -> CO2 + NADH  (cytosol)
   Genes: WP_012888066.1 and WP_012890513.1

Wood Ljungadhl Pathway
1. Formate Dehydrogenase(Ferredoxin dependent)
   CO2 + H+ + Ferredoxin (reduced form 4:2) -> Formate + Ferredoxin (oxidized form 4:2)  (cytosol)
   Genes: WP_012887576.1

Photosynthesis
1. Ferredoxin---NADP+ reductase, EC 1.18.1.2
   H+ + NADP+ + 2 Reduced ferredoxin <-> NADPH + 2 Oxidized ferredoxin  (cytosol)

Respiratory chain
1. FRDO, EC 1.18.1.2
   NADP+ + Reduced ferredoxin <-> H+ + NADPH + Oxidized ferredoxin  (cytosol)
   Genes: WP_012887430.1 and WP_043654608.1
2. LDH D1
   D-Lactate + Menaquinone 6 -> Pyruvate + Menaquinol 6  (cytosol)

One carbon pool by folate
1. Glycine cleavage complex, EC 2.1.2.10
   5,6,7,8-Tetrahydrofolate + S Aminomethyldihydrolipoylprotein -> 5,10-Methylenetetrahydrofolate + Ammonium + Dihydrolipolprotein  (cytosol)
   Genes: WP_012888492.1

Glyoxylate Metabolism
1. Glycerate kinase, EC 2.7.1.31
   ATP + (R)-Glycerate -> 3-Phospho-D-glycerate + ADP + H+  (cytosol)
   Genes: WP_012889480.1
2. Glycolate dehydrogenase (NAD), EC 1.1.1.79
   Glyoxylate + H+ + NADH -> Glycolate + NAD+  (cytosol)
   Genes: WP_012890793.1

Calvin cycle/Pentose phosphate pathway
1. Glyoxalase I; Ni-dependent, EC 4.4.1.5
   (R)-S-Lactoylglutathione <-> Reduced glutathione + Methylglyoxal  (cytosol)
   Genes: WP_012887967.1

Glutathione metabolism
1. Glutathione peridoxase, EC 1.11.1.9
   2 Reduced glutathione + Hydrogen peroxide -> Oxidized glutathione + 2 H2O  (cytosol)
   Genes: WP_012892966.1

Terpenoid backbone biosynthesis
1. Hydroxymethylglutaryl-CoA lyase, EC 4.1.3.4
   Hydroxymethylglutaryl CoA -> Acetoacetate + Acetyl-CoA  (cytosol)
   Genes: WP_012892860.1 or WP_012893063.1

Fatty acid elongation
1. B-ketoacyl synthetase (palmitate, n-C16:0), EC 2.3.1.85
   Acetyl-CoA + 20 H+ + 7 Malonyl-CoA + 14 NADPH -> 7 CO2 + 8 CoA + 6 H2O + Hexadecanoate (n-C16:0) + 14 NADP+  (cytosol)
   Genes: WP_012892419.1 and WP_012893486.1

Channel-type facilitator
1. Potassium transport out via proton antiport
   Potassium [cytosol] + H+ [extracellular space] -> H+ [cytosol] + Potassium [extracellular space]
   Genes: WP_012890540.1 or WP_012893091.1 or WP_012893094.1 or WP_012893095.1 or WP_012893096.1
2. Nitrite transport, extracellular
   Nitrite [cytosol] -> Nitrite [extracellular space]
   Genes: WP_012892397.1

Laminarine Metabolism
1. Laminaribiase
   H2O + Laminaribiose -> 2 D-Glucose  (cytosol)
   Genes: WP_012892608.1 or WP_012892933.1
2. Laminarinase (extracellular)
   14 H2O + Laminarin (n=30 repeat units, beta -1,3 glc) -> 15 Laminaribiose  (extracellular space)
   Genes: WP_012890076.1

Inositol phosphate metabolism
1. Myo Inositol 1 phosphate synthase, EC 5.5.1.4
   D-Glucose 6-phosphate -> 1D-myo-Inositol 1-phosphate  (cytosol)
   Genes: WP_012895709.1

1 2 Propanediol Catabolism
1. Methylmalonate-semialdehyde dehydrogenase (propanol), EC 1.2.1.87
   CoA + NAD+ + Propanal <-> H+ + NADH + Propanoyl-CoA  (cytosol)
   Genes: WP_012888681.1

Inositol Metabolism
1. Methylmalonate-semialdehyde dehydrogenase (malonic semialdehyde), EC 1.2.1.27
   CoA + Malonate semialdehyde + NAD+ -> Acetyl-CoA + CO2 + NADH  (cytosol)
   Genes: WP_012888681.1

Sugar Metabolism
1. MOTS
   Maltoheptaose -> Maltooligosyltrehalose  (cytosol)
   Genes: WP_012888339.1
2. MOTH
   H2O + Maltooligosyltrehalose -> Maltopentaose + Trehalose  (cytosol)
   Genes: WP_012888340.1

Nicotinate and nicotinamide metabolism
1. NAPRTase, EC 2.4.2.11
   H+ + Nicotinate + 5-Phospho-alpha-D-ribose 1-diphosphate -> Nicotinate D-ribonucleotide + Diphosphate  (cytosol)
   Genes: WP_012888458.1

Purine metabolism
1. Nucleoside diphosphate kinase  ATPIDP, EC 2.7.4.6
   ATP + IDP -> ADP + ITP  (cytosol)
   Genes: WP_012893700.1

Other
1. Ammomnium proton dissociation
   H+ + Ammonia <-> Ammonium  (cytosol)
   Genes: none (spontaneous)

Biomass and maintenance functions
1. Nucleoside-triphosphatase (ATP), EC 3.6.4.9
   ATP + H2O -> ADP + H+ + Phosphate  (cytosol)
   Genes: WP_012887299.1 or WP_012892361.1 or WP_012894706.1
2. ATP maintenance requirement, EC 3.6.1.15, 3.6.1.3, 3.6.1.5
   ATP + H2O -> ADP + H+ + Phosphate  (cytosol)
   Genes: none (spontaneous)

Nitrite metabolism
1. NTRARz
   Nitrate + Reduced thioredoxin -> H2O + Nitrite + Oxidized thioredoxin  (cytosol)
   Genes: WP_012893013.1

Photorespiration/Glyoxylate Degredation
1. Oxalate decarboxylase, EC 4.1.1.2
   H+ + Oxalate -> CO2 + Formate  (cytosol)
   Genes: WP_012892268.1

Gluconeogenesis
1. Pyruvate dehydrogenase (lipoamide), EC 1.2.4.1
   H+ + Pyruvate + Lipoamide -> CO2 + S-Acetyldihydrolipoamide  (cytosol)
   Genes: WP_012887385.1 or (WP_012895331.1 and WP_012895332.1)
2. Pyruvate dehydrogenase (dihydrolipoamide) reversible, EC 2.3.1.12
   CoA + S-Acetyldihydrolipoamide <-> Acetyl-CoA + Dihydrolipoamide  (cytosol)

Respiration
1. Polyphosphate kinase
   ATP + Diphosphate -> ADP + Inorganic triphosphate  (cytosol)
   Genes: WP_012889898.1 or WP_012894982.1
2. Polyphosphate kinase
   ATP + Phosphate -> ADP + Diphosphate  (cytosol)
   Genes: WP_012889898.1

CoA Biosynthesis
1. 4'-Phosphopantothenate:L-cysteine ligase, EC 6.3.2.5
   D-4'-Phosphopantothenate + ATP + L-Cysteine -> N-((R)-4-Phosphopantothenoyl)-L-cysteine + AMP + H+ + Diphosphate  (cytosol)
   Genes: WP_086012347.1

Vitamin B6 metabolism
1. Pyridoxine oxidase, EC 1.4.3.5
   O2 + Pyridoxine -> Hydrogen peroxide + Pyridoxal  (cytosol)
   Genes: WP_012887753.1

Pyridoxine Metabolism
1. Pyridoxal oxidase, EC 1.4.3.5
   2 Hydrogen peroxide + Pyridoxamine -> 2 H2O + Ammonium + 0.5 O2 + Pyridoxal  (cytosol)
   Genes: WP_012887753.1

Alternate Carbon source
1. Raffinose hydrolase, EC 3.2.1.26
   H2O + Raffinose -> D-Fructose + Melibiose  (periplasm)

Secondary transporters
1. D sorbitol transport in via proton symport
   H+ [extracellular space] + D-Sorbitol [extracellular space] -> H+ [cytosol] + D-Sorbitol [cytosol]
   Genes: WP_012894439.1

Cofactor Metabolism
1. SHCHCS
   Isochorismate + Succinic semialdehyde -> 2-Succinyl-6-hydroxy-2,4-cyclohexadiene-1-carboxylate + Pyruvate  (cytosol)
   Genes: WP_012890669.1
2. SHCHF2
   Fe2+ + Sirohydrochlorin 2 -> 2 H+ + Siroheme  (cytosol)
   Genes: WP_012893780.1

Oxidoreduction of electron transfer metabolites
1. Succinyl-coA reductase (NADPH), EC 1.2.1.76
   H+ + NADPH + Succinyl-CoA <-> CoA + NADP+ + Succinic semialdehyde  (cytosol)
   Genes: WP_012892228.1

Cofactor and Prosthetic Group Metabolism
1. Hydrogen peroxide reductase (thioredoxin), EC 1.11.1.16
   Hydrogen peroxide + Reduced thioredoxin -> 2 H2O + Oxidized thioredoxin  (cytosol)
   Genes: WP_012892966.1 or (WP_012888485.1 and WP_012890677.1) or (WP_012888485.1 and WP_012895721.1)

Thiamine metabolism
1. Thiaminase, EC 3.5.99.2
   H2O + Thiamin -> 4-Amino-5-hydroxymethyl-2-methylpyrimidine + 4-Methyl-5-(2-hydroxyethyl)-thiazole + H+  (cytosol)
   Genes: WP_012886924.1 or WP_012888867.1

Tryptophan metabolism
1. Tryptophan transaminase, EC 2.6.1.27
   2-Oxoglutarate + L-Tryptophan <-> L-Glutamate + Indolepyruvate  (cytosol)
   Genes: WP_012888955.1 or WP_012892099.1 or WP_012895292.1 or WP_012895723.1